Tetrahydrofolate biosynthesis in Mycoplasmopsis mustelae

Class: Cofactor biosynthesis. Proteins placed by automatic annotation (unreviewed entries).

Other members. Genes: BCF59_0010 (A0A4R7UDF0)
